Glycolysis in Lachancea thermotolerans
Subsystem of ecModel_batch_improved (Yeast-Species-GEMs, ec_Lachancea_thermotolerans_GEM), a genome-scale metabolic model of Lachancea thermotolerans. It holds 121 reactions and 51 genes.

- 3-methyl-2-oxobutanoate + H+ -> CO2 + isobutyraldehyde in the cytoplasm. 3-methyl-2-oxobutanoate decarboxylase (EC 4.1.1.-, 4.1.1.1, 4.1.1.43, 4.1.1.74), encoded by C5DGU0_LACTC or C5DI49_LACTC or C5DC94_LACTC.
- H+ + isobutyraldehyde + NADPH -> isobutanol + NADP(+) in the cytoplasm. aldehyde dehydrogenase (isobutyl alcohol, NADP) (EC 1.1.1.2), encoded by C5DHX8_LACTC.
- acetaldehyde + H2O + NADP(+) -> acetate + 2 H+ + NADPH in the cytoplasm. aldehyde dehydrogenase (acetaldehyde, NADP) (EC 1.2.1.4), encoded by C5DFX3_LACTC or C5DIF9_LACTC or C5DBR6_LACTC.
- acetate + ATP + CoA + 4.1708e-06 prot_C5DMS2 -> acetyl-CoA + AMP + diphosphate in the cytoplasm. acetyl-CoA synthetase (No1), encoded by C5DMS2_LACTC.
- H2O + indol-3-ylacetaldehyde + NADP(+) -> 2 H+ + indole-3-acetate + NADPH in the cytoplasm. aldehyde dehydrogenase (indole-3-acetaldehyde, NADP) (EC 1.2.1.4), encoded by C5DFX3_LACTC or C5DIF9_LACTC or C5DBR6_LACTC.
- H+ + isobutyraldehyde + NADH -> pmet_r_0182 in the cytoplasm. aldehyde dehydrogenase (isobutyl alcohol, NAD) (arm), encoded by C5DB81_LACTC or C5DNB7_LACTC or C5DB81_LACTC or C5DGI5_LACTC or C5DNB7_LACTC or C5E209_LACTC.
- 8.0515e-06 prot_C5DB81 + pmet_r_0182 -> isobutanol + NAD in the cytoplasm. aldehyde dehydrogenase (isobutyl alcohol, NAD) (No1), encoded by C5DB81_LACTC.
- 8.0515e-06 prot_C5DNB7 + pmet_r_0182 -> isobutanol + NAD in the cytoplasm. aldehyde dehydrogenase (isobutyl alcohol, NAD) (No2), encoded by C5DNB7_LACTC.
- 8.0515e-06 prot_C5DGI5 + pmet_r_0182 -> isobutanol + NAD in the cytoplasm. aldehyde dehydrogenase (isobutyl alcohol, NAD) (No3), encoded by C5DB81_LACTC.
- 8.0515e-06 prot_C5E209 + pmet_r_0182 -> isobutanol + NAD in the cytoplasm. aldehyde dehydrogenase (isobutyl alcohol, NAD) (No4), encoded by C5DGI5_LACTC.
- (S)-3-methyl-2-oxopentanoate + H+ -> 2-methylbutanal + CO2 in the cytoplasm. 3-methyl-2-oxopentanoate decarboxylase (EC 4.1.1.-, 4.1.1.1, 4.1.1.43, 4.1.1.74), encoded by C5DGU0_LACTC or C5DI49_LACTC or C5DC94_LACTC.
- 2-methylbutanal + H+ + NADPH -> 2-methylbutanol + NADP(+) in the cytoplasm. aldehyde dehydrogenase (2-methylbutanol, NADP) (EC 1.1.1.-, 1.1.1.2), encoded by C5DIV7_LACTC or C5DB86_LACTC or C5DB86_LACTC or C5DHX8_LACTC or C5DJF8_LACTC or C5DBL0_LACTC.
- 2-methylbutanal + H+ + NADH -> pmet_r_0166 in the cytoplasm. aldehyde dehydrogenase (2-methylbutanol, NAD) (arm), encoded by C5DB81_LACTC or C5DNB7_LACTC or C5DB81_LACTC or C5DGI5_LACTC or C5DNB7_LACTC or C5E209_LACTC.
- pmet_r_0166 + 8.0515e-06 prot_C5DB81 -> 2-methylbutanol + NAD in the cytoplasm. aldehyde dehydrogenase (2-methylbutanol, NAD) (No1), encoded by C5DB81_LACTC.
- pmet_r_0166 + 8.0515e-06 prot_C5DNB7 -> 2-methylbutanol + NAD in the cytoplasm. aldehyde dehydrogenase (2-methylbutanol, NAD) (No2), encoded by C5DNB7_LACTC.
- pmet_r_0166 + 8.0515e-06 prot_C5DGI5 -> 2-methylbutanol + NAD in the cytoplasm. aldehyde dehydrogenase (2-methylbutanol, NAD) (No3), encoded by C5DB81_LACTC.
- pmet_r_0166 + 8.0515e-06 prot_C5E209 -> 2-methylbutanol + NAD in the cytoplasm. aldehyde dehydrogenase (2-methylbutanol, NAD) (No4), encoded by C5DGI5_LACTC.
- 4-methyl-2-oxopentanoate + H+ -> 3-methylbutanal + CO2 in the cytoplasm. 4-methyl-2-oxopentanoate decarboxylase (EC 4.1.1.-), encoded by C5DGU0_LACTC or C5DI49_LACTC or C5DC94_LACTC.
- 3-methylbutanal + H+ + NADPH -> isoamylol + NADP(+) in the cytoplasm. aldehyde dehydrogenase (isoamyl alcohol, NADP) (EC 1.1.1.2), encoded by C5DHX8_LACTC.
- 3-methylbutanal + H+ + NADH -> pmet_r_0179 in the cytoplasm. aldehyde dehydrogenase (isoamyl alcohol, NAD) (arm), encoded by C5DB81_LACTC or C5DNB7_LACTC or C5DB81_LACTC or C5DGI5_LACTC or C5DNB7_LACTC or C5E209_LACTC.
- 8.0515e-06 prot_C5DB81 + pmet_r_0179 -> isoamylol + NAD in the cytoplasm. aldehyde dehydrogenase (isoamyl alcohol, NAD) (No1), encoded by C5DB81_LACTC.
- 8.0515e-06 prot_C5DNB7 + pmet_r_0179 -> isoamylol + NAD in the cytoplasm. aldehyde dehydrogenase (isoamyl alcohol, NAD) (No2), encoded by C5DNB7_LACTC.
- 8.0515e-06 prot_C5DGI5 + pmet_r_0179 -> isoamylol + NAD in the cytoplasm. aldehyde dehydrogenase (isoamyl alcohol, NAD) (No3), encoded by C5DB81_LACTC.
- 8.0515e-06 prot_C5E209 + pmet_r_0179 -> isoamylol + NAD in the cytoplasm. aldehyde dehydrogenase (isoamyl alcohol, NAD) (No4), encoded by C5DGI5_LACTC.
- acetaldehyde + H+ + NADH -> ethanol + NAD in the mitochondrion. mitochondrial alcohol dehydrogenase (EC 1.1.1.1), encoded by C5DB81_LACTC or C5DNB7_LACTC or C5DB81_LACTC or Lachancea_thermotolerans@Seq_256 or C5DGI5_LACTC or Lachancea_thermotolerans@Seq_418 or C5DNB7_LACTC.
- 2-methylbutanal + H+ + NADH -> 2-methylbutanol + NAD in the mitochondrion. aldehyde dehydrogenase (2-methylbutanol, NAD) (EC 1.1.1.1), encoded by C5DB81_LACTC or C5DNB7_LACTC or C5DB81_LACTC or Lachancea_thermotolerans@Seq_256 or C5DGI5_LACTC or Lachancea_thermotolerans@Seq_418 or C5DNB7_LACTC.
- H+ + NADH + phenylacetaldehyde -> 2-phenylethanol + NAD in the mitochondrion. aldehyde dehydrogenase (2-phenylethanol, NAD) (EC 1.1.1.1), encoded by C5DB81_LACTC or C5DNB7_LACTC or C5DB81_LACTC or Lachancea_thermotolerans@Seq_256 or C5DGI5_LACTC or Lachancea_thermotolerans@Seq_418 or C5DNB7_LACTC.
- H+ + NADPH + phenylacetaldehyde -> 2-phenylethanol + NADP(+) in the cytoplasm. aldehyde dehydrogenase (2-phenylethanol, NADP) (EC 1.1.1.2), encoded by C5DHX8_LACTC.
- 3-aminopropanal + H2O + NAD -> beta-alanine + 2 H+ + NADH in the cytoplasm. aldehyde dehydrogenase (3-aminopropanal, NAD) (EC 1.2.1.3), encoded by C5DL38_LACTC or C5DGE1_LACTC or C5DL36_LACTC.
- acetaldehyde + H2O + NAD -> acetate + 2 H+ + NADH in the mitochondrion. aldehyde dehydrogenase (acetylaldehyde, NAD) (EC 1.2.1.5), encoded by C5DFX3_LACTC or C5DIF9_LACTC or C5DBR6_LACTC.
- acetate [mitochondrion] + ATP [mitochondrion] + CoA [mitochondrion] + 4.1708e-06 prot_C5DMS2 [cytoplasm] -> acetyl-CoA [mitochondrion] + AMP [mitochondrion] + diphosphate [mitochondrion]. acetyl-CoA synthetase (No1), encoded by C5DMS2_LACTC.
- acetaldehyde + H2O + NADP(+) -> acetate + 2 H+ + NADPH in the mitochondrion. aldehyde dehydrogenase (acetylaldehyde, NADP) (EC 1.2.1.5), encoded by C5DFX3_LACTC or C5DIF9_LACTC or C5DBR6_LACTC.
- H2O + indol-3-ylacetaldehyde + NAD -> 2 H+ + indole-3-acetate + NADH in the mitochondrion. aldehyde dehydrogenase (indole-3-acetaldehyde, NAD) (EC 1.2.1.5), encoded by C5DFX3_LACTC or C5DIF9_LACTC or C5DBR6_LACTC.
- H2O + indol-3-ylacetaldehyde + NADP(+) -> 2 H+ + indole-3-acetate + NADPH in the mitochondrion. aldehyde dehydrogenase (indole-3-acetaldehyde, NADP) (EC 1.2.1.5), encoded by C5DFX3_LACTC or C5DIF9_LACTC or C5DBR6_LACTC.
- 3-methylbutanal + H+ + NADH -> isoamylol + NAD in the mitochondrion. aldehyde dehydrogenase (isoamyl alcohol, NAD) (EC 1.1.1.1), encoded by C5DB81_LACTC or C5DNB7_LACTC or C5DB81_LACTC or Lachancea_thermotolerans@Seq_256 or C5DGI5_LACTC or Lachancea_thermotolerans@Seq_418 or C5DNB7_LACTC.
- H+ + isobutyraldehyde + NADH -> isobutanol + NAD in the mitochondrion. aldehyde dehydrogenase (isobutyl alcohol, NAD) (EC 1.1.1.1), encoded by C5DB81_LACTC or C5DNB7_LACTC or C5DB81_LACTC or Lachancea_thermotolerans@Seq_256 or C5DGI5_LACTC or Lachancea_thermotolerans@Seq_418 or C5DNB7_LACTC.
- H2O + NAD + phenylacetaldehyde -> 2 H+ + NADH + phenylacetic acid in the cytoplasm. aldehyde dehydrogenase (phenylacetaldehyde, NAD) (EC 1.2.1.3), encoded by C5DL38_LACTC or C5DL36_LACTC.
- H+ + indol-3-ylacetaldehyde + NADH -> NAD + tryptophol in the mitochondrion. aldehyde dehydrogenase (tryptophol, NAD) (EC 1.1.1.1), encoded by C5DB81_LACTC or C5DNB7_LACTC or C5DB81_LACTC or Lachancea_thermotolerans@Seq_256 or C5DGI5_LACTC or Lachancea_thermotolerans@Seq_418 or C5DNB7_LACTC.
- 4-aminobutanal + H2O + NAD -> gamma-aminobutyrate + 2 H+ + NADH in the mitochondrion. Aminobutyraldehyde dehydrogenase (EC 1.2.1.5), encoded by C5DFX3_LACTC or C5DIF9_LACTC or C5DBR6_LACTC.
- H+ + indole-3-pyruvate -> CO2 + indol-3-ylacetaldehyde in the cytoplasm. indole-3-pyruvate decarboxylase (EC 4.1.1.-, 4.1.1.1, 4.1.1.43, 4.1.1.74), encoded by C5DGU0_LACTC or C5DI49_LACTC or C5DC94_LACTC.
- H+ + indol-3-ylacetaldehyde + NADH -> pmet_r_0186 in the cytoplasm. aldehyde dehydrogenase (tryptophol, NAD) (arm), encoded by C5DB81_LACTC or C5DNB7_LACTC or C5DB81_LACTC or C5DGI5_LACTC or C5DNB7_LACTC or C5E209_LACTC.
- 8.0515e-06 prot_C5DB81 + pmet_r_0186 -> NAD + tryptophol in the cytoplasm. aldehyde dehydrogenase (tryptophol, NAD) (No1), encoded by C5DB81_LACTC.
- 8.0515e-06 prot_C5DNB7 + pmet_r_0186 -> NAD + tryptophol in the cytoplasm. aldehyde dehydrogenase (tryptophol, NAD) (No2), encoded by C5DNB7_LACTC.
- 8.0515e-06 prot_C5DGI5 + pmet_r_0186 -> NAD + tryptophol in the cytoplasm. aldehyde dehydrogenase (tryptophol, NAD) (No3), encoded by C5DB81_LACTC.
- 8.0515e-06 prot_C5E209 + pmet_r_0186 -> NAD + tryptophol in the cytoplasm. aldehyde dehydrogenase (tryptophol, NAD) (No4), encoded by C5DGI5_LACTC.
- ATP + oxaloacetate -> ADP + CO2 + phosphoenolpyruvate in the cytoplasm. phosphoenolpyruvate carboxykinase (EC 4.1.1.49), encoded by C5DH29_LACTC.
- H2O + phosphoenolpyruvate -> 2-phospho-D-glyceric acid in the cytoplasm. enolase (reversible) (EC 4.2.1.11), encoded by C5DD60_LACTC.
- 2-phospho-D-glyceric acid -> H2O + phosphoenolpyruvate in the cytoplasm. enolase (EC 4.2.1.11), encoded by C5DD60_LACTC.
- ADP + H+ + phosphoenolpyruvate + 1.1973e-06 prot_C5DG09 -> ATP + pyruvate in the cytoplasm. pyruvate kinase (No1), encoded by C5DG09_LACTC.
- H+ + pyruvate -> acetaldehyde + CO2 in the cytoplasm. pyruvate decarboxylase (EC 4.1.1.-, 4.1.1.1, 4.1.1.43, 4.1.1.74), encoded by C5DGU0_LACTC or C5DI49_LACTC or C5DC94_LACTC.
- 2 acetaldehyde -> (R)-acetoin in the cytoplasm. acetaldehyde condensation (EC 4.1.1.-, 4.1.1.1, 4.1.1.43, 4.1.1.74), encoded by C5DGU0_LACTC or C5DI49_LACTC or C5DC94_LACTC.
- acetaldehyde + H+ + pyruvate -> (R)-acetoin + CO2 in the cytoplasm. pyruvate decarboxylase (acetoin-forming) (EC 4.1.1.-, 4.1.1.1, 4.1.1.43, 4.1.1.74), encoded by C5DGU0_LACTC or C5DI49_LACTC or C5DC94_LACTC.
- acetaldehyde + H+ + NADH -> ethanol + NAD in the cytoplasm. alcohol dehydrogenase, (acetaldehyde to ethanol) (EC 1.1.1.1), encoded by C5DB81_LACTC or C5DNB7_LACTC or C5DB81_LACTC or C5DGI5_LACTC or C5DNB7_LACTC.
- ethanol + NAD -> acetaldehyde + H+ + NADH in the cytoplasm. alcohol dehydrogenase (ethanol to acetaldehyde) (EC 1.1.1.1), encoded by C5DB81_LACTC or C5DNB7_LACTC or C5DB81_LACTC or C5DGI5_LACTC or C5DNB7_LACTC.
- acetaldehyde + H2O + NAD -> acetate + H+ + NADH in the cytoplasm. acetaldehyde dehydrogenase (EC 1.2.1.3), encoded by C5DL38_LACTC or C5DGE1_LACTC or C5DFX3_LACTC or C5DIF9_LACTC or C5DBR6_LACTC or C5DL36_LACTC.
- 2-phospho-D-glyceric acid -> pmet_r_0893_REV in the cytoplasm. phosphoglycerate mutase (reversible) (arm), encoded by C5DF76_LACTC or C5DMB1_LACTC.
- 5.2411e-07 prot_C5DF76 + pmet_r_0893_REV -> 3-phosphonato-D-glycerate(3-) in the cytoplasm. phosphoglycerate mutase (reversible) (No1), encoded by C5DF76_LACTC.
- 3-phosphonato-D-glycerate(3-) -> pmet_r_0893 in the cytoplasm. phosphoglycerate mutase (arm), encoded by C5DF76_LACTC or C5DMB1_LACTC.
- pmet_r_0893 + 5.2411e-07 prot_C5DF76 -> 2-phospho-D-glyceric acid in the cytoplasm. phosphoglycerate mutase (No1), encoded by C5DF76_LACTC.
- 5.2411e-07 prot_C5DMB1 + pmet_r_0893 -> 2-phospho-D-glyceric acid in the cytoplasm. phosphoglycerate mutase (No2), encoded by C5DMB1_LACTC.
- 3-phosphonato-D-glycerate(3-) + ATP + 7.8468e-07 prot_C5E3H6 -> 1,3-bisphospho-D-glycerate + ADP in the cytoplasm. phosphoglycerate kinase (reversible) (No1), encoded by C5E3H6_LACTC.
- 1,3-bisphospho-D-glycerate + 5.2411e-07 prot_C5DMB1 -> 2,3-bisphospho-D-glyceric acid + H+ in the cytoplasm. diphosphoglyceromutase (No1), encoded by C5DMB1_LACTC.
- 2,3-bisphospho-D-glyceric acid + H+ + 5.2411e-07 prot_C5DMB1 -> 1,3-bisphospho-D-glycerate in the cytoplasm. diphosphoglyceromutase (reversible) (No1), encoded by C5DMB1_LACTC.
- 1,3-bisphospho-D-glycerate + ADP + 2.8842e-07 prot_C5E3H6 -> 3-phosphonato-D-glycerate(3-) + ATP in the cytoplasm. phosphoglycerate kinase (No1), encoded by C5E3H6_LACTC.
- 1,3-bisphospho-D-glycerate + H+ + NADH + 3.7742e-06 prot_C5DNB9 -> glyceraldehyde 3-phosphate + NAD + phosphate in the cytoplasm. glyceraldehyde-3-phosphate dehydrogenase (reversible) (No1), encoded by C5DNB9_LACTC.
- glyceraldehyde 3-phosphate + NAD + phosphate + 9.5785e-06 prot_C5DNB9 -> 1,3-bisphospho-D-glycerate + H+ + NADH in the cytoplasm. glyceraldehyde-3-phosphate dehydrogenase (No1), encoded by C5DNB9_LACTC.
- dihydroxyacetone phosphate + glyceraldehyde 3-phosphate + 0.13889 prot_C5DGT9 -> D-fructose 1,6-bisphosphate in the cytoplasm. fructose-bisphosphate aldolase (reversible) (No1), encoded by C5DGT9_LACTC.
- D-fructose 1,6-bisphosphate + H2O -> D-fructose 6-phosphate + phosphate in the cytoplasm. fructose-bisphosphatase (EC 3.1.3.11), encoded by C5DFB7_LACTC.
- ATP + D-fructose 6-phosphate -> pmet_r_0886 in the cytoplasm. phosphofructokinase (arm), encoded by C5DCN7_LACTC or C5DBW5_LACTC.
- pmet_r_0886 + 7.7809e-07 prot_C5DCN7 -> ADP + D-fructose 1,6-bisphosphate + H+ in the cytoplasm. phosphofructokinase (No1), encoded by C5DCN7_LACTC.
- D-fructose 1,6-bisphosphate + 4.3066e-06 prot_C5DGT9 -> dihydroxyacetone phosphate + glyceraldehyde 3-phosphate in the cytoplasm. fructose-bisphosphate aldolase (No1), encoded by C5DGT9_LACTC.
- dihydroxyacetone phosphate + 5.5556e-07 prot_C5DDZ8 -> glyceraldehyde 3-phosphate in the cytoplasm. triose-phosphate isomerase (No1), encoded by C5DDZ8_LACTC.
- glyceraldehyde 3-phosphate + 1.6633e-08 prot_C5DDZ8 -> dihydroxyacetone phosphate in the cytoplasm. triose-phosphate isomerase (reversible) (No1), encoded by C5DDZ8_LACTC.
- D-glyceraldehyde + dihydroxyacetone phosphate + 0.13889 prot_C5DGT9 -> D-fructose 1-phosphate in the cytoplasm. D-fructose 1-phosphate D-glyceraldehyde-3-phosphate-lyase (reversible) (No1), encoded by C5DGT9_LACTC.
- D-fructose 1-phosphate + 4.5687e-05 prot_C5DGT9 -> D-glyceraldehyde + dihydroxyacetone phosphate in the cytoplasm. D-fructose 1-phosphate D-glyceraldehyde-3-phosphate-lyase (No1), encoded by C5DGT9_LACTC.
- D-erythrose 4-phosphate + dihydroxyacetone phosphate + 0.13889 prot_C5DGT9 -> sedoheptulose 1,7-bisphosphate in the cytoplasm. sedoheptulose 1,7-bisphosphate D-glyceraldehyde-3-phosphate-lyase (reversible) (No1), encoded by C5DGT9_LACTC.
- sedoheptulose 1,7-bisphosphate -> phosphate + sedoheptulose 7-phosphate in the cytoplasm. sedoheptulose bisphosphatase (EC 3.1.3.37), encoded by C5DKP1_LACTC.
- ATP + sedoheptulose 7-phosphate -> pmet_r_0887 in the cytoplasm. phosphofructokinase (s7p) (arm), encoded by C5DCN7_LACTC or C5DBW5_LACTC.
- 7.7809e-07 prot_C5DCN7 + pmet_r_0887 -> ADP + H+ + sedoheptulose 1,7-bisphosphate in the cytoplasm. phosphofructokinase (s7p) (No1), encoded by C5DCN7_LACTC.
- sedoheptulose 1,7-bisphosphate + 0.092593 prot_C5DGT9 -> D-erythrose 4-phosphate + dihydroxyacetone phosphate in the cytoplasm. sedoheptulose 1,7-bisphosphate D-glyceraldehyde-3-phosphate-lyase (No1), encoded by C5DGT9_LACTC.
- 7.7809e-07 prot_C5DBW5 + pmet_r_0887 -> ADP + H+ + sedoheptulose 1,7-bisphosphate in the cytoplasm. phosphofructokinase (s7p) (No2), encoded by C5DBW5_LACTC.
- pmet_r_0886 + 7.7809e-07 prot_C5DBW5 -> ADP + D-fructose 1,6-bisphosphate + H+ in the cytoplasm. phosphofructokinase (No2), encoded by C5DBW5_LACTC.
- D-fructose 6-phosphate + 4.2735e-07 prot_C5DII0 -> D-glucose 6-phosphate in the cytoplasm. glucose-6-phosphate isomerase (reversible) (No1), encoded by C5DII0_LACTC.
- D-glucose 6-phosphate -> D-glucose 1-phosphate in the cytoplasm. phosphoglucomutase (EC 5.4.2.2), encoded by C5DGF0_LACTC.
- D-glucose 1-phosphate -> D-glucose 6-phosphate in the cytoplasm. phosphoglucomutase (reversible) (EC 5.4.2.2), encoded by C5DGF0_LACTC.
- D-glucose 6-phosphate + 2.7778e-07 prot_C5DII0 -> D-fructose 6-phosphate in the cytoplasm. glucose-6-phosphate isomerase (No1), encoded by C5DII0_LACTC.
- 5.2411e-07 prot_C5DMB1 + pmet_r_0893_REV -> 3-phosphonato-D-glycerate(3-) in the cytoplasm. phosphoglycerate mutase (reversible) (No2), encoded by C5DMB1_LACTC.
- acetate [nucleus] + ATP [nucleus] + CoA [nucleus] + 4.1708e-06 prot_C5DMS2 [cytoplasm] -> acetyl-CoA [nucleus] + AMP [nucleus] + diphosphate [nucleus]. acetyl-CoA synthetase nuclear (No1), encoded by C5DMS2_LACTC.
- H+ + NADH + phenylacetaldehyde -> pmet_r_0169 in the cytoplasm. aldehyde dehydrogenase (2-phenylethanol, NAD) (arm), encoded by C5DB81_LACTC or C5DNB7_LACTC or C5DB81_LACTC or C5DGI5_LACTC or C5DNB7_LACTC or C5E209_LACTC.
- 8.0515e-06 prot_C5DB81 + pmet_r_0169 -> 2-phenylethanol + NAD in the cytoplasm. aldehyde dehydrogenase (2-phenylethanol, NAD) (No1), encoded by C5DB81_LACTC.
- 8.0515e-06 prot_C5DNB7 + pmet_r_0169 -> 2-phenylethanol + NAD in the cytoplasm. aldehyde dehydrogenase (2-phenylethanol, NAD) (No2), encoded by C5DNB7_LACTC.
- 8.0515e-06 prot_C5DGI5 + pmet_r_0169 -> 2-phenylethanol + NAD in the cytoplasm. aldehyde dehydrogenase (2-phenylethanol, NAD) (No3), encoded by C5DB81_LACTC.
- 8.0515e-06 prot_C5E209 + pmet_r_0169 -> 2-phenylethanol + NAD in the cytoplasm. aldehyde dehydrogenase (2-phenylethanol, NAD) (No4), encoded by C5DGI5_LACTC.
- formaldehyde + glutathione + NAD + 3.1458e-06 prot_C5E209 -> H+ + NADH + S-formylglutathione in the cytoplasm. formaldehyde dehydrogenase (No1), encoded by C5E209_LACTC.
- L-glycine [mitochondrion] + NAD [mitochondrion] + THF [mitochondrion] + 3.0899e-07 prot_C5DBI9 [cytoplasm] + 3.0899e-07 prot_C5DEC3 [cytoplasm] + 3.0899e-07 prot_C5DFY8 [cytoplasm] + 3.0899e-07 prot_C5E278 [cytoplasm] -> 5,10-methylenetetrahydrofolate [mitochondrion] + ammonium [mitochondrion] + CO2 [mitochondrion] + NADH [mitochondrion]. glycine cleavage system (No1), encoded by C5DFY8_LACTC and C5DEC3_LACTC and C5DBI9_LACTC and C5E278_LACTC.
- ATP + D-fructose -> pmet_r_0533 in the cytoplasm. hexokinase (D-fructose:ATP) (arm), encoded by C5DFN3_LACTC or C5DLG0_LACTC.
- pmet_r_0533 + 4.9781e-06 prot_C5DFN3 -> ADP + D-fructose 6-phosphate + H+ in the cytoplasm. hexokinase (D-fructose:ATP) (No1), encoded by C5DFN3_LACTC.
- pmet_r_0533 + 4.9781e-06 prot_C5DLG0 -> ADP + D-fructose 6-phosphate + H+ in the cytoplasm. hexokinase (D-fructose:ATP) (No2), encoded by C5DLG0_LACTC.
- ATP + D-glucose -> pmet_r_0534 in the cytoplasm. hexokinase (D-glucose:ATP) (arm), encoded by C5DFN3_LACTC or C5DK21_LACTC or C5DLG0_LACTC.
- 4.9781e-06 prot_C5DFN3 + pmet_r_0534 -> ADP + D-glucose 6-phosphate + H+ in the cytoplasm. hexokinase (D-glucose:ATP) (No1), encoded by C5DFN3_LACTC.
- pmet_r_0534 + 4.9781e-06 prot_C5DK21 -> ADP + D-glucose 6-phosphate + H+ in the cytoplasm. hexokinase (D-glucose:ATP) (No2), encoded by C5DK21_LACTC.
- 4.9781e-06 prot_C5DLG0 + pmet_r_0534 -> ADP + D-glucose 6-phosphate + H+ in the cytoplasm. hexokinase (D-glucose:ATP) (No3), encoded by C5DLG0_LACTC.
- ATP + D-mannose -> pmet_r_0535 in the cytoplasm. hexokinase (D-mannose:ATP) (arm), encoded by C5DFN3_LACTC or C5DLG0_LACTC.
- 4.9781e-06 prot_C5DFN3 + pmet_r_0535 -> ADP + D-mannose 6-phosphate + H+ in the cytoplasm. hexokinase (D-mannose:ATP) (No1), encoded by C5DFN3_LACTC.
- 4.9781e-06 prot_C5DLG0 + pmet_r_0535 -> ADP + D-mannose 6-phosphate + H+ in the cytoplasm. hexokinase (D-mannose:ATP) (No2), encoded by C5DLG0_LACTC.
- CoA [mitochondrion] + NAD [mitochondrion] + pyruvate [mitochondrion] + 3.9739e-06 prot_C5DBI9 [cytoplasm] + 3.9739e-06 prot_C5DCC4 [cytoplasm] + 3.9739e-06 prot_C5DMH5 [cytoplasm] + 3.9739e-06 prot_C5DN45 [cytoplasm] + 3.9739e-06 prot_C5E2N9 [cytoplasm] -> acetyl-CoA [mitochondrion] + CO2 [mitochondrion] + NADH [mitochondrion]. pyruvate dehydrogenase (No1), encoded by C5E2N9_LACTC and C5DN45_LACTC and C5DBI9_LACTC and C5DCC4_LACTC and C5DMH5_LACTC.
- 5,10-methenyl-THF [mitochondrion] + H2O [mitochondrion] + 3.0899e-07 prot_C5DBI9 [cytoplasm] + 3.0899e-07 prot_C5DEC3 [cytoplasm] + 3.0899e-07 prot_C5DFY8 [cytoplasm] + 3.0899e-07 prot_C5E278 [cytoplasm] -> 5-formyltetrahydrofolic acid [mitochondrion] + H+ [mitochondrion]. tetrahydrofolate aminomethyltransferase (No1), encoded by C5DFY8_LACTC and C5DEC3_LACTC and C5DBI9_LACTC and C5E278_LACTC.
- alpha-D-ribose 1-phosphate(2-) -> ribose-5-phosphate in the cytoplasm. phosphopentomutase (EC 5.4.2.2, 5.4.2.7), encoded by C5DGF0_LACTC or C5DDU5_LACTC.
- ribose-5-phosphate -> alpha-D-ribose 1-phosphate(2-) in the cytoplasm. phosphopentomutase (reversible) (EC 5.4.2.2, 5.4.2.7), encoded by C5DGF0_LACTC or C5DDU5_LACTC.
- UDP-D-glucose -> UDP-D-galactose in the cytoplasm. UDPglucose 4-epimerase (EC 5.1.3.2, 5.1.3.3), encoded by C5DBE6_LACTC.
- UDP-D-galactose -> UDP-D-glucose in the cytoplasm. UDPglucose 4-epimerase (reversible) (EC 5.1.3.2, 5.1.3.3), encoded by C5DBE6_LACTC.
- H+ [mitochondrion] + L-glycine [mitochondrion] + lipoamide [mitochondrion] + 4.2801e-07 prot_C5DBI9 [cytoplasm] + 4.2801e-07 prot_C5DEC3 [cytoplasm] + 4.2801e-07 prot_C5DFY8 [cytoplasm] + 4.2801e-07 prot_C5E278 [cytoplasm] -> CO2 [mitochondrion] + S(8)-aminomethyldihydrolipoamide [mitochondrion]. glycine-cleavage complex (lipoamide) (No1), encoded by C5DFY8_LACTC and C5DEC3_LACTC and C5DBI9_LACTC and C5E278_LACTC.
- S(8)-aminomethyldihydrolipoamide [mitochondrion] + THF [mitochondrion] + 3.0899e-07 prot_C5DBI9 [cytoplasm] + 3.0899e-07 prot_C5DEC3 [cytoplasm] + 3.0899e-07 prot_C5DFY8 [cytoplasm] + 3.0899e-07 prot_C5E278 [cytoplasm] -> 5,10-methylenetetrahydrofolate [mitochondrion] + ammonium [mitochondrion] + dihydrolipoamide [mitochondrion]. glycine-cleavage system (lipoamide) (No1), encoded by C5DFY8_LACTC and C5DEC3_LACTC and C5DBI9_LACTC and C5E278_LACTC.
- dihydrolipoamide + NAD -> pmet_r_0505 in the mitochondrion. glycine-cleavage complex (lipoamide) (arm), encoded by (C5DFY8_LACTC and C5DEC3_LACTC and C5DBI9_LACTC and C5E278_LACTC) or (C5DMW4_LACTC and C5DBI9_LACTC and C5DMI7_LACTC).
- 3.0899e-07 prot_C5DBI9 [cytoplasm] + 3.0899e-07 prot_C5DEC3 [cytoplasm] + 3.0899e-07 prot_C5DFY8 [cytoplasm] + 3.0899e-07 prot_C5E278 [cytoplasm] + pmet_r_0505 [mitochondrion] -> H+ [mitochondrion] + lipoamide [mitochondrion] + NADH [mitochondrion]. glycine-cleavage complex (lipoamide) (No1), encoded by C5DFY8_LACTC and C5DEC3_LACTC and C5DBI9_LACTC and C5E278_LACTC.
- 2-oxoglutarate [mitochondrion] + H+ [mitochondrion] + lipoamide [mitochondrion] + 4.2801e-07 prot_C5DBI9 [cytoplasm] + 4.2801e-07 prot_C5DMI7 [cytoplasm] + 4.2801e-07 prot_C5DMW4 [cytoplasm] -> CO2 [mitochondrion] + S(8)-succinyldihydrolipoamide [mitochondrion]. oxoglutarate dehydrogenase (lipoamide) (No1), encoded by C5DMW4_LACTC and C5DBI9_LACTC and C5DMI7_LACTC.
- CoA [mitochondrion] + S(8)-succinyldihydrolipoamide [mitochondrion] + 3.0899e-07 prot_C5DBI9 [cytoplasm] + 3.0899e-07 prot_C5DMI7 [cytoplasm] + 3.0899e-07 prot_C5DMW4 [cytoplasm] -> dihydrolipoamide [mitochondrion] + succinyl-CoA [mitochondrion]. oxoglutarate dehydrogenase (dihydrolipoamide S-succinyltransferase) (No1), encoded by C5DMW4_LACTC and C5DBI9_LACTC and C5DMI7_LACTC.
- 3.0899e-07 prot_C5DBI9 [cytoplasm] + pmet_r_0505 [mitochondrion] + 3.0899e-07 prot_C5DMI7 [cytoplasm] + 3.0899e-07 prot_C5DMW4 [cytoplasm] -> H+ [mitochondrion] + lipoamide [mitochondrion] + NADH [mitochondrion]. glycine-cleavage complex (lipoamide) (No2), encoded by C5DMW4_LACTC and C5DBI9_LACTC and C5DMI7_LACTC.
- H+ [mitochondrion] + L-glycine [mitochondrion] + lipoylprotein [mitochondrion] + 3.0899e-07 prot_C5DBI9 [cytoplasm] + 3.0899e-07 prot_C5DEC3 [cytoplasm] + 3.0899e-07 prot_C5DFY8 [cytoplasm] + 3.0899e-07 prot_C5E278 [cytoplasm] -> CO2 [mitochondrion] + S(8)-aminomethyldihydrolipoylprotein [mitochondrion]. glycine-cleavage complex (lipoylprotein) (No1), encoded by C5DFY8_LACTC and C5DEC3_LACTC and C5DBI9_LACTC and C5E278_LACTC.
- S(8)-aminomethyldihydrolipoylprotein [mitochondrion] + THF [mitochondrion] + 3.0899e-07 prot_C5DBI9 [cytoplasm] + 3.0899e-07 prot_C5DEC3 [cytoplasm] + 3.0899e-07 prot_C5DFY8 [cytoplasm] + 3.0899e-07 prot_C5E278 [cytoplasm] -> 5,10-methylenetetrahydrofolate [mitochondrion] + ammonium [mitochondrion] + dihydrolipoylprotein [mitochondrion]. glycine-cleavage complex (lipoylprotein) (No1), encoded by C5DFY8_LACTC and C5DEC3_LACTC and C5DBI9_LACTC and C5E278_LACTC.
- dihydrolipoylprotein [mitochondrion] + NAD [mitochondrion] + 3.0899e-07 prot_C5DBI9 [cytoplasm] + 3.0899e-07 prot_C5DEC3 [cytoplasm] + 3.0899e-07 prot_C5DFY8 [cytoplasm] + 3.0899e-07 prot_C5E278 [cytoplasm] -> H+ [mitochondrion] + lipoylprotein [mitochondrion] + NADH [mitochondrion]. glycine-cleavage complex (lipoylprotein) (No1), encoded by C5DFY8_LACTC and C5DEC3_LACTC and C5DBI9_LACTC and C5E278_LACTC.